Glycolysis / Gluconeogenesis - Mycolicibacterium sediminis
KEGG pathway msei00010
Organism: Mycolicibacterium sediminis (Prokaryotes > Bacteria > Actinomycetota > Mycolicibacterium)
The steps and any description are KEGG's general ones. This genome's genes are matched to them by orthology.
Class: Metabolism > Carbohydrate metabolism

Glycolysis is the process of converting glucose into pyruvate and generating small amounts of ATP (energy) and NADH (reducing power). It is a central pathway that produces important precursor metabolites: six-carbon compounds of glucose-6P and fructose-6P and three-carbon compounds of glycerone-P, glyceraldehyde-3P, glycerate-3P, phosphoenolpyruvate, and pyruvate. Acetyl-CoA, another important precursor metabolite, is produced by oxidative decarboxylation of pyruvate. When the enzyme genes of this pathway are examined in completely sequenced genomes, the reaction steps of three-carbon compounds from glycerone-P to pyruvate form a conserved core module, which is found in almost all organisms and which sometimes contains operon structures in bacterial genomes. Gluconeogenesis is a synthesis pathway of glucose from noncarbohydrate precursors. It is essentially a reversal of glycolysis with minor variations of alternative paths.

Glycolysis (Embden-Meyerhof pathway), glucose => pyruvate (module M00001, complete in this genome):
Step 1: alpha-D-Glucose => alpha-D-Glucose 6-phosphate. ATP + alpha-D-Glucose <=> ADP + alpha-D-Glucose 6-phosphate (R01786, EC 2.7.1.2). Catalysed by glucokinase: MSEDJ_23330. Alternatively: Polyphosphate + alpha-D-Glucose <=> Polyphosphate + alpha-D-Glucose 6-phosphate (R02189, EC 2.7.1.63). Catalysed by polyphosphate glucokinase: MSEDJ_35870.
Step 2: alpha-D-Glucose 6-phosphate <=> D-Fructose 6-phosphate (R13199, EC 5.3.1.9). Catalysed by glucose-6-phosphate isomerase: pgi (MSEDJ_58500).
Step 3: D-Fructose 6-phosphate => D-Fructose 1,6-bisphosphate. ATP + D-Fructose 6-phosphate <=> ADP + D-Fructose 1,6-bisphosphate (R00756, EC 2.7.1.11). Catalysed by ATP-dependent phosphofructokinase / diphosphate-dependent phosphofructokinase: pfkA (MSEDJ_32940).
Step 4: D-Fructose 1,6-bisphosphate <=> Glycerone phosphate + D-Glyceraldehyde 3-phosphate (R01068, EC 4.1.2.13). Catalysed by fructose-bisphosphate aldolase, class II: MSEDJ_06940, MSEDJ_10450, MSEDJ_10750, fbaA (MSEDJ_18420).
Step 5: Glycerone phosphate <=> D-Glyceraldehyde 3-phosphate. D-Glyceraldehyde 3-phosphate <=> Glycerone phosphate (R01015, EC 5.3.1.1). Catalysed by triosephosphate isomerase (TIM): tpiA (MSEDJ_37900).
Step 6: D-Glyceraldehyde 3-phosphate <=> 3-Phospho-D-glyceroyl phosphate. D-Glyceraldehyde 3-phosphate + Orthophosphate + NAD+ <=> 3-Phospho-D-glyceroyl phosphate + NADH + H+ (R01061, EC 1.2.1.12). Catalysed by glyceraldehyde 3-phosphate dehydrogenase (phosphorylating): MSEDJ_37880.
Step 7: 3-Phospho-D-glyceroyl phosphate <=> 3-Phospho-D-glycerate. ATP + 3-Phospho-D-glycerate <=> ADP + 3-Phospho-D-glyceroyl phosphate (R01512, EC 2.7.2.3). Catalysed by phosphoglycerate kinase: pgk (MSEDJ_37890).
Step 8: 3-Phospho-D-glycerate <=> 2-Phospho-D-glycerate. 2-Phospho-D-glycerate <=> 3-Phospho-D-glycerate (R01518, EC 5.4.2.11). Catalysed by 2,3-bisphosphoglycerate-dependent phosphoglycerate mutase: gpmA (MSEDJ_20110).
Step 9: 2-Phospho-D-glycerate <=> Phosphoenolpyruvate. 2-Phospho-D-glycerate <=> Phosphoenolpyruvate + H2O (R00658, EC 4.2.1.11). Catalysed by enolase 1/2/3: eno (MSEDJ_57130).
Step 10: Phosphoenolpyruvate => Pyruvate. ATP + Pyruvate <=> ADP + Phosphoenolpyruvate (R00200, EC 2.7.1.40). Catalysed by pyruvate kinase: MSEDJ_39170.

Gluconeogenesis, oxaloacetate => fructose-6P (module M00003, complete in this genome):
Step 1: Oxaloacetate => Phosphoenolpyruvate. GTP + Oxaloacetate <=> GDP + Phosphoenolpyruvate + CO2 (R00431, EC 4.1.1.32). Catalysed by phosphoenolpyruvate carboxykinase (GTP): pckG (MSEDJ_15110). Alternatively: ITP + Oxaloacetate <=> IDP + Phosphoenolpyruvate + CO2 (R00726, EC 4.1.1.32). Catalysed by phosphoenolpyruvate carboxykinase (GTP): pckG.
Step 2: Phosphoenolpyruvate <=> 2-Phospho-D-glycerate. Reaction R00658 (eno), as in step 9 of module M00001.
Step 3: 2-Phospho-D-glycerate <=> 3-Phospho-D-glycerate. Reaction R01518 (gpmA), as in step 8 of module M00001.
Step 4: 3-Phospho-D-glycerate <=> 3-Phospho-D-glyceroyl phosphate. Reaction R01512 (pgk), as in step 7 of module M00001.
Step 5: 3-Phospho-D-glyceroyl phosphate <=> D-Glyceraldehyde 3-phosphate. Reaction R01061 (MSEDJ_37880), as in step 6 of module M00001.
Step 6: D-Glyceraldehyde 3-phosphate <=> Glycerone phosphate. Reaction R01015 (tpiA), as in step 5 of module M00001.
Step 7: Glycerone phosphate + D-Glyceraldehyde 3-phosphate <=> D-Fructose 1,6-bisphosphate. Reaction R01068 (MSEDJ_06940, MSEDJ_10450, MSEDJ_10750, fbaA), as in step 4 of module M00001.
Step 8: D-Fructose 1,6-bisphosphate => D-Fructose 6-phosphate. D-Fructose 1,6-bisphosphate + H2O <=> D-Fructose 6-phosphate + Orthophosphate (R00762, EC 3.1.3.11). Catalysed by fructose-1,6-bisphosphatase II: glpX (MSEDJ_55060).

Pyruvate oxidation, pyruvate => acetyl-CoA (module M00307, complete in this genome):
Step 1: Pyruvate + Thiamin diphosphate => 2-(alpha-Hydroxyethyl)thiamine diphosphate. Pyruvate + Thiamin diphosphate <=> 2-(alpha-Hydroxyethyl)thiamine diphosphate + CO2 (R00014, EC 1.2.4.1). Catalysed by pyruvate dehydrogenase E1 component: MSEDJ_41050, aceE (MSEDJ_47200).
Step 2: 2-(alpha-Hydroxyethyl)thiamine diphosphate + Enzyme N6-(lipoyl)lysine <=> [Dihydrolipoyllysine-residue acetyltransferase] S-acetyldihydrolipoyllysine + Thiamin diphosphate (R03270, EC 1.2.4.1). Catalysed by pyruvate dehydrogenase E1 component: MSEDJ_41050, aceE.
Step 3: [Dihydrolipoyllysine-residue acetyltransferase] S-acetyldihydrolipoyllysine <=> Acetyl-CoA + Enzyme N6-(dihydrolipoyl)lysine. Acetyl-CoA + Enzyme N6-(dihydrolipoyl)lysine <=> CoA + [Dihydrolipoyllysine-residue acetyltransferase] S-acetyldihydrolipoyllysine (R02569, EC 2.3.1.12). Catalysed by pyruvate dehydrogenase E2 component (dihydrolipoyllysine-residue acetyltransferase): MSEDJ_46820.
* Alternative to steps 1-3: Pyruvate => Acetyl-CoA. Pyruvate + CoA + NAD+ <=> Acetyl-CoA + CO2 + NADH + H+ (R00209, EC 1.2.1.104). Catalysed by pyruvate dehydrogenase E1 component: MSEDJ_41050, aceE; dihydrolipoyl dehydrogenase: lpdA (MSEDJ_19840); pyruvate dehydrogenase E2 component (dihydrolipoyllysine-residue acetyltransferase): MSEDJ_46820. Alternatively: 2 Reduced ferredoxin + Acetyl-CoA + CO2 + 2 H+ <=> 2 Oxidized ferredoxin + Pyruvate + CoA (R01196, EC 1.2.7.11). Catalysed by 2-oxoglutarate/2-oxoacid ferredoxin oxidoreductase subunit alpha: MSEDJ_49000; 2-oxoglutarate/2-oxoacid ferredoxin oxidoreductase subunit beta: orB (MSEDJ_48990).
Step 4: Enzyme N6-(dihydrolipoyl)lysine <=> Enzyme N6-(lipoyl)lysine. Enzyme N6-(dihydrolipoyl)lysine + NAD+ <=> Enzyme N6-(lipoyl)lysine + NADH + H+ (R07618, EC 1.8.1.4). Catalysed by dihydrolipoyl dehydrogenase: lpdA.

Further reactions:
* alpha-D-Glucose <=> beta-D-Glucose (R01602, EC 5.1.3.3). Catalysed by aldose 1-epimerase: galM (MSEDJ_05030), MSEDJ_18150.
* beta-D-Glucose => beta-D-Glucose 6-phosphate. ATP + beta-D-Glucose <=> ADP + beta-D-Glucose 6-phosphate (R01600, EC 2.7.1.2). Catalysed by glucokinase: MSEDJ_23330.
* beta-D-Glucose => beta-D-Glucose 6-phosphate. Polyphosphate + beta-D-Glucose <=> Polyphosphate + beta-D-Glucose 6-phosphate (R02187, EC 2.7.1.63). Catalysed by polyphosphate glucokinase: MSEDJ_35870.
* alpha-D-Glucose 6-phosphate <=> beta-D-Glucose 6-phosphate (R02739, EC 5.3.1.9). Catalysed by glucose-6-phosphate isomerase: pgi.
* alpha-D-Glucose 6-phosphate <=> beta-D-Fructose 6-phosphate (R02740, EC 5.3.1.9). Catalysed by glucose-6-phosphate isomerase: pgi.
* D-Fructose 6-phosphate <=> D-Fructose 1,6-bisphosphate. Diphosphate + D-Fructose 6-phosphate <=> Orthophosphate + D-Fructose 1,6-bisphosphate (R00764, EC 2.7.1.90). Catalysed by ATP-dependent phosphofructokinase / diphosphate-dependent phosphofructokinase: pfkA.
* Pyruvate <=> Phosphoenolpyruvate. ATP + Pyruvate + Orthophosphate <=> AMP + Phosphoenolpyruvate + Diphosphate (R00206, EC 2.7.9.1). Catalysed by pyruvate, orthophosphate dikinase: ppdK (MSEDJ_14060).
* Acetate => Acetyl-CoA. ATP + Acetate + CoA <=> AMP + Diphosphate + Acetyl-CoA (R00235, EC 6.2.1.1). Catalysed by acetyl-CoA synthetase: MSEDJ_59560, MSEDJ_03620.
* Acetaldehyde <=> Acetate. Acetaldehyde + NAD+ + H2O <=> Acetate + NADH + H+ (R00710, EC 1.2.1.3). Catalysed by aldehyde dehydrogenase (NAD+): MSEDJ_01130, MSEDJ_12400, MSEDJ_13960, MSEDJ_16030, MSEDJ_22740, MSEDJ_26840, MSEDJ_34410, MSEDJ_50350.
* Acetaldehyde <=> Acetate. Acetaldehyde + NADP+ + H2O <=> Acetate + NADPH + H+ (R00711, EC 1.2.1.-). Catalysed by aldehyde dehydrogenase: MSEDJ_24660.
* Ethanol <=> Acetaldehyde. Ethanol + NADP+ <=> Acetaldehyde + NADPH + H+ (R00746, EC 1.1.1.2). Catalysed by alcohol dehydrogenase (NADP+): MSEDJ_32340, adhC2 (MSEDJ_32400).
* Ethanol <=> Acetaldehyde. Ethanol + NAD+ <=> Acetaldehyde + NADH + H+ (R00754, EC 1.1.1.1). Catalysed by alcohol dehydrogenase: MSEDJ_04260, MSEDJ_18400; S-(hydroxymethyl)glutathione dehydrogenase / alcohol dehydrogenase: MSEDJ_01200, MSEDJ_10660; alcohol dehydrogenase, propanol-preferring: adhA (MSEDJ_28540), MSEDJ_52440.
* D-Glucose 1-phosphate <=> alpha-D-Glucose 6-phosphate (R00959, EC 5.4.2.2). Catalysed by phosphoglucomutase: pgm (MSEDJ_30280).
* D-Glucose => alpha-D-Glucose 6-phosphate. Protein N(pi)-phospho-L-histidine + D-Glucose <=> Protein histidine + alpha-D-Glucose 6-phosphate (R02738, EC 2.7.1.199). Catalysed by sugar PTS system EIIA component: MSEDJ_30090.
* Salicin => Salicin 6-phosphate. Protein N(pi)-phospho-L-histidine + Salicin <=> Protein histidine + Salicin 6-phosphate (R04394, EC 2.7.1.-). Catalysed by sugar PTS system EIIA component: MSEDJ_30090.
* Arbutin => Arbutin 6-phosphate. Protein N(pi)-phospho-L-histidine + Arbutin <=> Protein histidine + Arbutin 6-phosphate (R05132, EC 2.7.1.-). Catalysed by sugar PTS system EIIA component: MSEDJ_30090.

Compounds on the reference map, across all species:
Pyruvate; Acetyl-CoA; D-Glucose; Acetate; Oxaloacetate; Thiamin diphosphate; Phosphoenolpyruvate; Acetaldehyde; D-Fructose 6-phosphate; D-Glucose 1-phosphate; Glycerone phosphate; D-Glyceraldehyde 3-phosphate; (S)-Lactate; 3-Phospho-D-glycerate; beta-D-Glucose; 3-Phospho-D-glyceroyl phosphate; alpha-D-Glucose; D-Fructose 1,6-bisphosphate; Ethanol; 2-Phospho-D-glycerate; alpha-D-Glucose 6-phosphate; 2,3-Bisphospho-D-glycerate; beta-D-Glucose 6-phosphate; Salicin; 2-(alpha-Hydroxyethyl)thiamine diphosphate; Arbutin; Arbutin 6-phosphate; Salicin 6-phosphate; Enzyme N6-(lipoyl)lysine; Enzyme N6-(dihydrolipoyl)lysine; [Dihydrolipoyllysine-residue acetyltransferase] S-acetyldihydrolipoyllysine

Modules complete in this genome:
* Glycolysis, core module involving three-carbon compounds (M00002)
* Gluconeogenesis, oxaloacetate => fructose-6P (M00003)
* Glycolysis (Embden-Meyerhof pathway), glucose => pyruvate (M00001)
* Pyruvate oxidation, pyruvate => acetyl-CoA (M00307)

Related pathways:
* Citrate cycle (TCA cycle); Pentose phosphate pathway; Starch and sucrose metabolism; Pyruvate metabolism; Propanoate metabolism; Carbon fixation by Calvin cycle
